MapMan bin: Lipid metabolism > lipid degradation > phospholipase activities > phospholipase D activities
Species: Hordeum vulgare
Database: MapMan bin assignment (PLAZA 5.0)
Identifier: 5.7.2.4
Parent bin: Lipid metabolism > lipid degradation > phospholipase activities
Child terms with annotated genes: Lipid metabolism > lipid degradation > phospholipase activities > phospholipase D activities > phospholipase D (PLD-alpha) (5); Lipid metabolism > lipid degradation > phospholipase activities > phospholipase D activities > phospholipase D (PLD-beta/gamma) (3); Lipid metabolism > lipid degradation > phospholipase activities > phospholipase D activities > phospholipase D (PLD-delta) (2); Lipid metabolism > lipid degradation > phospholipase activities > phospholipase D activities > phospholipase D (PLD-epsilon) (1); Lipid metabolism > lipid degradation > phospholipase activities > phospholipase D activities > phospholipase D (PLD-zeta) (1)

Lipid metabolism > lipid degradation > phospholipase activities > phospholipase D activities > phospholipase D (PLD-alpha) (5):
- Horvu_MOREX_3H01G159000
- Horvu_MOREX_7H01G526000
- Horvu_MOREX_1H01G536500
- Horvu_MOREX_1H01G167700
- Horvu_MOREX_1H01G536200

Lipid metabolism > lipid degradation > phospholipase activities > phospholipase D activities > phospholipase D (PLD-beta/gamma) (3):
- Horvu_MOREX_1H01G510900
- Horvu_MOREX_1H01G309100
- Horvu_MOREX_4H01G510500

Lipid metabolism > lipid degradation > phospholipase activities > phospholipase D activities > phospholipase D (PLD-delta) (2):
Horvu_MOREX_5H01G343000, Horvu_MOREX_5H01G500800

Lipid metabolism > lipid degradation > phospholipase activities > phospholipase D activities > phospholipase D (PLD-epsilon) (1):
Horvu_MOREX_5H01G373100

Lipid metabolism > lipid degradation > phospholipase activities > phospholipase D activities > phospholipase D (PLD-zeta) (1):
Horvu_MOREX_1H01G374900
